Pathway: Amino sugar and nucleotide sugar metabolism - Streptomyces pactum
KEGG pathway spac00520
Organism: Streptomyces pactum (Prokaryotes > Bacteria > Actinomycetota > Streptomyces)
Derived from the reference map by orthology, which does not show that the pathway is active here.
Class: Metabolism > Glycan biosynthesis and metabolism

UDP-MurNAc biosynthesis, Fru-6P => UDP-MurNAc (module M00995, complete in this genome)
Step 1: D-Fructose 6-phosphate => D-Glucosamine 6-phosphate. L-Glutamine + D-Fructose 6-phosphate <=> L-Glutamate + D-Glucosamine 6-phosphate (R00768, EC 2.6.1.16). Catalysed by glutamine---fructose-6-phosphate transaminase (isomerizing): B1H29_14840, B1H29_23500.
Step 2: D-Glucosamine 6-phosphate <=> alpha-D-Glucosamine 1-phosphate. alpha-D-Glucosamine 1-phosphate <=> D-Glucosamine 6-phosphate (R02060, EC 5.4.2.10). Catalysed by phosphoglucosamine mutase: B1H29_14865.
Step 3: alpha-D-Glucosamine 1-phosphate => N-Acetyl-alpha-D-glucosamine 1-phosphate. Acetyl-CoA + alpha-D-Glucosamine 1-phosphate <=> CoA + N-Acetyl-alpha-D-glucosamine 1-phosphate (R05332, EC 2.3.1.157). Catalysed by bifunctional UDP-N-acetylglucosamine pyrophosphorylase / glucosamine-1-phosphate N-acetyltransferase: B1H29_21860.
Step 4: N-Acetyl-alpha-D-glucosamine 1-phosphate => UDP-N-acetyl-alpha-D-glucosamine. UTP + N-Acetyl-alpha-D-glucosamine 1-phosphate <=> Diphosphate + UDP-N-acetyl-alpha-D-glucosamine (R00416, EC 2.7.7.23). Catalysed by bifunctional UDP-N-acetylglucosamine pyrophosphorylase / glucosamine-1-phosphate N-acetyltransferase: B1H29_21860.
Step 5: UDP-N-acetyl-alpha-D-glucosamine => UDP-N-acetyl-3-(1-carboxyvinyl)-D-glucosamine. Phosphoenolpyruvate + UDP-N-acetyl-alpha-D-glucosamine <=> UDP-N-acetyl-3-(1-carboxyvinyl)-D-glucosamine + Orthophosphate (R00660, EC 2.5.1.7). Catalysed by UDP-N-acetylglucosamine 1-carboxyvinyltransferase: B1H29_08760, B1H29_22750.
Step 6: UDP-N-acetyl-3-(1-carboxyvinyl)-D-glucosamine => UDP-N-acetylmuramate. UDP-N-acetylmuramate + NAD+ <=> UDP-N-acetyl-3-(1-carboxyvinyl)-D-glucosamine + NADH + H+ (R03191, EC 1.3.1.98). Catalysed by UDP-N-acetylmuramate dehydrogenase: B1H29_15240. Alternatively: UDP-N-acetylmuramate + NADP+ <=> UDP-N-acetyl-3-(1-carboxyvinyl)-D-glucosamine + NADPH + H+ (R03192, EC 1.3.1.98). Catalysed by UDP-N-acetylmuramate dehydrogenase: B1H29_15240.

UDP-Glc biosynthesis, Glc => UDP-Glc (module M00549, complete in this genome)
Step 1: alpha-D-Glucose => alpha-D-Glucose 6-phosphate. ATP + alpha-D-Glucose <=> ADP + alpha-D-Glucose 6-phosphate (R01786, EC 2.7.1.2). Catalysed by glucokinase: B1H29_03820, B1H29_04445, B1H29_07100, B1H29_20615, B1H29_26720, B1H29_32535. Alternatively: Polyphosphate + alpha-D-Glucose <=> Polyphosphate + alpha-D-Glucose 6-phosphate (R02189, EC 2.7.1.63). Catalysed by polyphosphate glucokinase: B1H29_13265.
Step 2: alpha-D-Glucose 6-phosphate <=> D-Glucose 1-phosphate. D-Glucose 1-phosphate <=> alpha-D-Glucose 6-phosphate (R00959, EC 5.4.2.2). Catalysed by phosphoglucomutase: B1H29_34485.
Step 3: D-Glucose 1-phosphate <=> UDP-glucose. UTP + D-Glucose 1-phosphate <=> Diphosphate + UDP-glucose (R00289, EC 2.7.7.9). Catalysed by UTP--glucose-1-phosphate uridylyltransferase: B1H29_21555.

GDP-Man biosynthesis, Fru-6P => GDP-Man (module M01000, complete in this genome)
Step 1: D-Fructose 6-phosphate <=> D-Mannose 6-phosphate. D-Mannose 6-phosphate <=> D-Fructose 6-phosphate (R00772, EC 5.3.1.8). Catalysed by mannose-6-phosphate isomerase: B1H29_03790, B1H29_22385; glucose/mannose-6-phosphate isomerase: B1H29_06400.
Step 2: D-Mannose 6-phosphate <=> D-Mannose 1-phosphate (R01818, EC 5.4.2.8). Catalysed by phosphomannomutase: B1H29_13885, B1H29_22370; mannose-1-phosphate guanylyltransferase / phosphomannomutase: B1H29_30725.
Step 3: D-Mannose 1-phosphate <=> GDP-mannose. GTP + D-Mannose 1-phosphate <=> Diphosphate + GDP-mannose (R00885, EC 2.7.7.13). Catalysed by mannose-1-phosphate guanylyltransferase: B1H29_22310; mannose-1-phosphate guanylyltransferase / phosphomannomutase: B1H29_30725.

UDP-Gal biosynthesis, Gal => UDP-Gal (module M00554, complete in this genome)
Step 1: alpha-D-Galactose => alpha-D-Galactose 1-phosphate. ATP + alpha-D-Galactose <=> ADP + alpha-D-Galactose 1-phosphate (R01092, EC 2.7.1.6). Catalysed by galactokinase: B1H29_21775.
Step 2: alpha-D-Galactose 1-phosphate <=> UDP-alpha-D-galactose. UDP-glucose + alpha-D-Galactose 1-phosphate <=> D-Glucose 1-phosphate + UDP-alpha-D-galactose (R00955, EC 2.7.7.12). Catalysed by UDPglucose--hexose-1-phosphate uridylyltransferase: B1H29_21765.

Further reactions
* UDP-glucose => UDP-glucuronate. UDP-glucose + H2O + 2 NAD+ <=> UDP-glucuronate + 2 NADH + 2 H+ (R00286, EC 1.1.1.22). Catalysed by UDPglucose 6-dehydrogenase: B1H29_22245.
* UDP-glucose <=> UDP-alpha-D-galactose (R00291, EC 5.1.3.2). Catalysed by UDP-glucose 4-epimerase: B1H29_16275, B1H29_21770, B1H29_22570, B1H29_24525.
* D-Glucosamine 6-phosphate => D-Fructose 6-phosphate. D-Glucosamine 6-phosphate + H2O <=> D-Fructose 6-phosphate + Ammonia (R00765, EC 3.5.99.6). Catalysed by glucosamine-6-phosphate deaminase: B1H29_12370.
* Chitin => N-Acetyl-D-glucosamine. Chitin + H2O <=> N-Acetyl-D-glucosamine + Chitin (R01206, EC 3.2.1.14). Catalysed by chitinase: B1H29_11675, B1H29_30370, B1H29_30440.
* N-Acetyl-D-glucosamine 6-phosphate => D-Glucosamine 6-phosphate. N-Acetyl-D-glucosamine 6-phosphate + H2O <=> D-Glucosamine 6-phosphate + Acetate (R02059, EC 3.5.1.25). Catalysed by N-acetylglucosamine-6-phosphate deacetylase: B1H29_20610.
* N-Acetyl-D-glucosamine => N-Acetyl-D-glucosamine 6-phosphate. Protein N(pi)-phospho-L-histidine + N-Acetyl-D-glucosamine <=> Protein histidine + N-Acetyl-D-glucosamine 6-phosphate (R05199, EC 2.7.1.193). Catalysed by sugar PTS system EIIA component: B1H29_30695; N-acetylglucosamine PTS system EIICBA or EIICB component: B1H29_22955, B1H29_22960.
* Chitosan => D-Glucosaminide. Chitosan + H2O <=> D-Glucosaminide + Chitosan (R02833, EC 3.2.1.132). Catalysed by chitosanase: B1H29_02795, B1H29_27250.
* Chitin => Chitobiose. Chitin + H2O <=> Chitobiose + Chitin (R02334, EC 3.2.1.14). Catalysed by chitinase: B1H29_11675, B1H29_30370, B1H29_30440.
* Chitobiose => N-Acetyl-D-glucosamine. Chitobiose + H2O <=> 2 N-Acetyl-D-glucosamine (R00022, EC 3.2.1.52). Catalysed by beta-N-acetylhexosaminidase: B1H29_12375, B1H29_23675; hexosaminidase: B1H29_02005, B1H29_14155, B1H29_22785, B1H29_23515.
* N-Acetylmuramic acid 6-phosphate <=> N-Acetyl-D-glucosamine 6-phosphate. (R)-Lactate + N-Acetyl-D-glucosamine 6-phosphate <=> N-Acetylmuramic acid 6-phosphate + H2O (R08555, EC 4.2.1.126). Catalysed by N-acetylmuramic acid 6-phosphate etherase: B1H29_20715.
* N-Acetylmuramate => N-Acetylmuramic acid 6-phosphate. N-Acetylmuramate + Protein N(pi)-phospho-L-histidine <=> N-Acetylmuramic acid 6-phosphate + Protein histidine (R08559, EC 2.7.1.192). Catalysed by sugar PTS system EIIA component: B1H29_30695.
* alpha-D-Glucose 6-phosphate <=> beta-D-Fructose 6-phosphate (R02740, EC 5.3.1.9). Catalysed by glucose-6-phosphate isomerase: B1H29_05970, B1H29_27695; glucose/mannose-6-phosphate isomerase: B1H29_06400.
* alpha-D-Glucose 6-phosphate <=> D-Fructose 6-phosphate (R13199, EC 5.3.1.9). Catalysed by glucose-6-phosphate isomerase: B1H29_05970, B1H29_27695; glucose/mannose-6-phosphate isomerase: B1H29_06400.
* D-Glucose 1-phosphate <=> ADP-glucose. ATP + D-Glucose 1-phosphate <=> Diphosphate + ADP-glucose (R00948, EC 2.7.7.27). Catalysed by glucose-1-phosphate adenylyltransferase: B1H29_04210.
* D-Glucose 1-phosphate => dTDP-glucose. dTTP + D-Glucose 1-phosphate <=> Diphosphate + dTDP-glucose (R02328, EC 2.7.7.24). Catalysed by glucose-1-phosphate thymidylyltransferase: B1H29_00605, B1H29_04370, B1H29_36455.
* 1,4-beta-D-Xylan => D-Xylose. D-Xylose + 1,4-beta-D-Xylan <=> 1,4-beta-D-Xylan + H2O (R01433, EC 3.2.1.37). Catalysed by xylan 1,4-beta-xylosidase: B1H29_08720.
* Arabinan => L-Arabinose. Arabinan + H2O <=> Arabinan + L-Arabinose (R01762, EC 3.2.1.55). Catalysed by alpha-L-arabinofuranosidase: B1H29_25325.
* D-Fructose => D-Fructose 6-phosphate. ATP + D-Fructose <=> ADP + D-Fructose 6-phosphate (R00760, EC 2.7.1.4). Catalysed by fructokinase: B1H29_27625.
* D-Glucose => alpha-D-Glucose 6-phosphate. Protein N(pi)-phospho-L-histidine + D-Glucose <=> Protein histidine + alpha-D-Glucose 6-phosphate (R02738, EC 2.7.1.199). Catalysed by sugar PTS system EIIA component: B1H29_30695.

Modules complete in this genome
* UDP-Glc biosynthesis, Glc => UDP-Glc (M00549)
* UDP-Gal biosynthesis, Gal => UDP-Gal (M00554)
* UDP-GlcNAc biosynthesis, prokaryotes, Fru-6P => UDP-GlcNAc (M00909)
* UDP-MurNAc biosynthesis, Fru-6P => UDP-MurNAc (M00995)
* GDP-Man biosynthesis, Fru-6P => GDP-Man (M01000)
